# C5-Branched dibasic acid metabolism - Nitrosopumilus sp. K4
KEGG pathway nip00660
Organism: Nitrosopumilus sp. K4 (Prokaryotes > Archaea > Nitrososphaerota > Nitrosopumilus)
Projected from a reference pathway through KEGG orthologs, so not all of it need apply to this organism.
Class: Metabolism > Carbohydrate metabolism

[Isoleucine biosynthesis, pyruvate => 2-oxobutanoate (module M00535, partly present)]
1. Pyruvate => (R)-2-Methylmalate. Reaction R07399. No gene is listed for this step.
2. (R)-2-Methylmalate <=> 2-Methylmaleate. (R)-2-Methylmalate <=> 2-Methylmaleate + H2O (R03896, EC 4.2.1.35). Catalysed by 3-isopropylmalate/(R)-2-methylmalate dehydratase large subunit: leuC (NsoK4_06305), NsoK4_06315; 3-isopropylmalate/(R)-2-methylmalate dehydratase small subunit: leuD (NsoK4_06300), leuD (NsoK4_06310).
3. 2-Methylmaleate <=> D-erythro-3-Methylmalate. 2-Methylmaleate + H2O <=> D-erythro-3-Methylmalate (R03898, EC 4.2.1.35). Catalysed by 3-isopropylmalate/(R)-2-methylmalate dehydratase large subunit: leuC, NsoK4_06315; 3-isopropylmalate/(R)-2-methylmalate dehydratase small subunit: leuD.
4. D-erythro-3-Methylmalate <=> 2-Oxobutanoate. 2-Oxobutanoate + CO2 + NADH + H+ <=> D-erythro-3-Methylmalate + NAD+ (R00994, EC 1.1.1.85). Catalysed by 3-isopropylmalate dehydrogenase: NsoK4_02380.

[Further reactions]
- Pyruvate => (S)-2-Acetolactate. (S)-2-Acetolactate + CO2 <=> 2 Pyruvate (R00226, EC 2.2.1.6). Catalysed by acetolactate synthase I/II/III large subunit: ilvB (NsoK4_02365), NsoK4_06400; acetolactate synthase I/III small subunit: ilvN (NsoK4_02370).
- Itaconate <=> Itaconyl-CoA. ATP + Itaconate + CoA <=> ADP + Orthophosphate + Itaconyl-CoA (R02404, EC 6.2.1.5). Catalysed by succinyl-CoA synthetase alpha subunit: NsoK4_02145; succinyl-CoA synthetase beta subunit: NsoK4_02140.
